Predicted complex CLMN-GPR45-GUF1-OCIAD2 and others
Organism: Homo sapiens
Complex Portal accession: CPX-23639

Components:
OCIAD2 (OCIA domain-containing protein 2, UniProt Q56VL3)
PLPP6 (Polyisoprenoid diphosphate/phosphate phosphohydrolase PLPP6, UniProt Q8IY26)
PYROXD2 (Pyridine nucleotide-disulfide oxidoreductase domain-containing protein 2, UniProt Q8N2H3)
GUF1 (Translation factor GUF1, mitochondrial, UniProt Q8N442)
SGSM3 (Small G protein signaling modulator 3, UniProt Q96HU1)
CLMN (Calmin, UniProt Q96JQ2)
SERAC1 (Protein SERAC1, UniProt Q96JX3)
SUGCT (Succinyl-CoA:glutarate CoA-transferase, UniProt Q9HAC7)
GPR45 (Probable G protein-coupled receptor 45, UniProt Q9Y5Y3)

hu.MAP: huMAP3_03623.1
Evidence: machine learning method evidence used in automatic assertion (ECO:0008004)